A KEGG organism pathway
Organism: Agrobacterium fabrum (Prokaryotes > Bacteria > Alphaproteobacteria > Agrobacterium)
The steps and any description are KEGG's general ones. This genome's genes are matched to them by orthology.

## Reaction sequence 1
Step 1: Propanoyl-CoA => (S)-Methylmalonyl-CoA. ATP + Propanoyl-CoA + HCO3- <=> ADP + Orthophosphate + (S)-Methylmalonyl-CoA (R01859, EC 6.4.1.3). Catalysed by propionyl-CoA carboxylase alpha subunit: pccA (Atu3581); propionyl-CoA carboxylase beta subunit: Atu3586; acetyl-CoA/propionyl-CoA/long-chain acyl-CoA carboxylase, biotin carboxylase, biotin carboxyl carrier protein: Atu3913.
Step 2: (S)-Methylmalonyl-CoA <=> (R)-Methylmalonyl-CoA. (R)-Methylmalonyl-CoA <=> (S)-Methylmalonyl-CoA (R02765, EC 5.1.99.1). Catalysed by methylmalonyl-CoA/ethylmalonyl-CoA epimerase: gloA (Atu3579).
Step 3: (R)-Methylmalonyl-CoA <=> Succinyl-CoA (R00833, EC 5.4.99.2). Catalysed by methylmalonyl-CoA mutase: mutA (Atu3580).

## Further reactions
* Propanoyl-CoA <=> Propenoyl-CoA. Electron-transferring flavoprotein + Propanoyl-CoA <=> Reduced electron-transferring flavoprotein + Propenoyl-CoA (R04432, EC 1.3.8.1). Catalysed by butyryl-CoA dehydrogenase: mmgC (Atu3474).
* Propenoyl-CoA <=> 3-Hydroxypropionyl-CoA. 3-Hydroxypropionyl-CoA <=> Propenoyl-CoA + H2O (R03045, EC 4.2.1.17). Catalysed by enoyl-CoA hydratase: fadB (Atu0322), Atu3505; 3-hydroxyacyl-CoA dehydrogenase / enoyl-CoA hydratase / 3-hydroxybutyryl-CoA epimerase: fadB (Atu0503).
* 3-Oxopropanoate => Acetyl-CoA. 3-Oxopropanoate + CoA + NAD+ <=> Acetyl-CoA + CO2 + NADH + H+ (R00705, EC 1.2.1.18, 1.2.1.27). Catalysed by malonate-semialdehyde dehydrogenase (acetylating) / methylmalonate-semialdehyde dehydrogenase: mmsA (Atu0205).
* 3-Oxopropanoate => Acetyl-CoA. 3-Oxopropanoate + CoA + NADP+ <=> Acetyl-CoA + CO2 + NADPH + H+ (R00706, EC 1.2.1.18). Catalysed by malonate-semialdehyde dehydrogenase (acetylating) / methylmalonate-semialdehyde dehydrogenase: mmsA.
* (Z)-But-2-ene-1,2,3-tricarboxylate <=> (2S,3R)-3-Hydroxybutane-1,2,3-tricarboxylate. (2S,3R)-3-Hydroxybutane-1,2,3-tricarboxylate <=> (Z)-But-2-ene-1,2,3-tricarboxylate + H2O (R04425, EC 4.2.1.99). Catalysed by aconitate hydratase 2 / 2-methylisocitrate dehydratase: acnB (Atu4734).
* Propanoyl-CoA <=> Propionyladenylate. Propionyladenylate + CoA <=> AMP + Propanoyl-CoA (R00926, EC 6.2.1.1). Catalysed by acetyl-CoA synthetase: acs (Atu2745).
* Propionyladenylate <=> Propanoate. ATP + Propanoate <=> Diphosphate + Propionyladenylate (R01354, EC 6.2.1.1). Catalysed by acetyl-CoA synthetase: acs.
* Thiamin diphosphate + 2-Oxobutanoate => 2-(alpha-Hydroxypropyl)thiamine diphosphate. 2-Oxobutanoate + Thiamin diphosphate <=> 2-(alpha-Hydroxypropyl)thiamine diphosphate + CO2 (R10996, EC 1.2.4.4). Catalysed by 2-oxoisovalerate dehydrogenase E1 component subunit alpha: bkdA1 (Atu3473); 2-oxoisovalerate dehydrogenase E1 component subunit beta: bkdA2 (Atu3472).
* 2-(alpha-Hydroxypropyl)thiamine diphosphate + Enzyme N6-(lipoyl)lysine <=> Enzyme N6-(S-propyldihydrolipoyl)lysine + Thiamin diphosphate (R10997, EC 1.2.4.4). Catalysed by 2-oxoisovalerate dehydrogenase E1 component subunit alpha: bkdA1; 2-oxoisovalerate dehydrogenase E1 component subunit beta: bkdA2.
* Enzyme N6-(S-propyldihydrolipoyl)lysine => Enzyme N6-(dihydrolipoyl)lysine + Propanoyl-CoA. Propanoyl-CoA + Enzyme N6-(dihydrolipoyl)lysine <=> CoA + Enzyme N6-(S-propyldihydrolipoyl)lysine (R10998, EC 2.3.1.168). Catalysed by 2-oxoisovalerate dehydrogenase E2 component (dihydrolipoyl transacylase): bkdB (Atu3471).
* Enzyme N6-(dihydrolipoyl)lysine => Enzyme N6-(lipoyl)lysine. Enzyme N6-(dihydrolipoyl)lysine + NAD+ <=> Enzyme N6-(lipoyl)lysine + NADH + H+ (R07618, EC 1.8.1.4). Catalysed by dihydrolipoyl dehydrogenase: lpdA (Atu2632), lpdA (Atu1434).
* 3-Oxopropanoate <=> beta-Alanine. L-Alanine + 3-Oxopropanoate <=> Pyruvate + beta-Alanine (R00907, EC 2.6.1.18). Catalysed by beta-alanine--pyruvate transaminase: bioA (Atu3329).
* Acetyl-CoA => Malonyl-CoA. ATP + Acetyl-CoA + HCO3- <=> ADP + Orthophosphate + Malonyl-CoA (R00742, EC 6.4.1.2). Catalysed by acetyl-CoA carboxylase, biotin carboxylase subunit: accC (Atu1330), accC (Atu4273); acetyl-CoA carboxylase carboxyl transferase subunit alpha: accA (Atu3630); acetyl-CoA carboxylase carboxyl transferase subunit beta: accD (Atu0020); acetyl-CoA carboxylase biotin carboxyl carrier protein: accB (Atu1331), accB (Atu4272); acetyl-CoA/propionyl-CoA/long-chain acyl-CoA carboxylase, biotin carboxylase, biotin carboxyl carrier protein: Atu3913.
* (S)-Methylmalonate semialdehyde => Propanoyl-CoA. (S)-Methylmalonate semialdehyde + CoA + NAD+ <=> Propanoyl-CoA + CO2 + NADH + H+ (R00935, EC 1.2.1.27). Catalysed by malonate-semialdehyde dehydrogenase (acetylating) / methylmalonate-semialdehyde dehydrogenase: mmsA.
* Succinate <=> Succinyl-CoA. ATP + Succinate + CoA <=> ADP + Orthophosphate + Succinyl-CoA (R00405, EC 6.2.1.5). Catalysed by succinyl-CoA synthetase alpha subunit: sucD (Atu2637); succinyl-CoA synthetase beta subunit: sucC (Atu2638).
* Glycerone phosphate => Methylglyoxal. Glycerone phosphate <=> Methylglyoxal + Orthophosphate (R01016, EC 4.2.3.3). Catalysed by methylglyoxal synthase: mgsA (Atu0185).

Name of this pathway: Propanoate metabolism - Agrobacterium fabrum
KEGG pathway atu00640
Class: Metabolism > Carbohydrate metabolism

## Modules complete in this genome
* Propanoyl-CoA metabolism, propanoyl-CoA => succinyl-CoA (M00741)
